Vitamins and Cofactor Biosynthesis in Erythrobacter nanhaisediminis CGMCC 1 7715
Subsystem of EMBL GEMs Erythrobacter nanhaisediminis CGMCC 1 7715, a genome-scale metabolic model of Erythrobacter nanhaisediminis CGMCC 1 7715. It holds 6 reactions and 4 genes.
The model file names no subsystems; reactions are grouped by the subsystem or pathway that their identifiers have in BiGG, VMH, KEGG or MetaCyc, so a group may be only a fragment of its pathway.

- Coenzyme A + H2O => 2 H+ + Pantetheine 4'-phosphate + Adenosine 3',5'-bisphosphate in the cytosol. Acyl Carrier Protein Synthase (EC 3.6.1.-), encoded by WP_090482103.1.
- 2 S-Adenosyl-L-methionine + Coproporphyrinogen III + 2 Nicotinamide adenine dinucleotide phosphate - reduced + 2 Ferredoxin (oxidized form 4:2) => 2 CO2 + 2 5'-Deoxyadenosine + 2 H+ + 2 L-Methionine + 2 Nicotinamide adenine dinucleotide phosphate + Protoporphyrinogen IX + 2 Ferredoxin (reduced form 4:2) in the cytosol. Oxygen Independent coproporphyrinogen-III oxidase, encoded by WP_090483046.1.
- 4-Amino-5-hydroxymethyl-2-methylpyrimidine + CTP => 4-Amino-2-methyl-5-phosphomethylpyrimidine + CDP + H+ in the cytosol. Hydroxymethylpyrimidine kinase (CTP), encoded by WP_090476289.1.
- 4-Amino-5-hydroxymethyl-2-methylpyrimidine + UTP => 4-Amino-2-methyl-5-phosphomethylpyrimidine + H+ + UDP in the cytosol. Hydroxymethylpyrimidine kinase (UTP), encoded by WP_090476289.1.
- 4-Amino-5-hydroxymethyl-2-methylpyrimidine + GTP => 4-Amino-2-methyl-5-phosphomethylpyrimidine + GDP + H+ in the cytosol. Hydroxymethylpyrimidine kinase (GTP), encoded by WP_090476289.1.
- D-4'-Phosphopantothenate + CTP + L-Cysteine => N-((R)-4-Phosphopantothenoyl)-L-cysteine + CDP + H+ + Phosphate in the cytosol. Phosphopantothenate-cysteine ligase (EC 6.3.2.5), encoded by WP_090476552.1.